A KEGG organism pathway
Organism: Lignipirellula cremea (Prokaryotes > Bacteria > Planctomycetota > Lignipirellula)
The steps and any description are KEGG's general ones. This genome's genes are matched to them by orthology.

Reactions
- L-Aspartate => 4-Phospho-L-aspartate. ATP + L-Aspartate <=> ADP + 4-Phospho-L-aspartate (R00480, EC 2.7.2.4). Catalysed by aspartate kinase: lysC (Pla8534_10980).
- Sulfate => Adenylyl sulfate. ATP + Sulfate <=> Diphosphate + Adenylyl sulfate (R00529, EC 2.7.7.4). Catalysed by bifunctional enzyme CysN/CysC: cysNC_1 (Pla8534_01130), cysNC_2 (Pla8534_19580); sulfate adenylyltransferase subunit 2: cysD_1 (Pla8534_01140), cysD_2 (Pla8534_19570).
- Pyruvate + L-Aspartate 4-semialdehyde => (2S,4S)-4-Hydroxy-2,3,4,5-tetrahydrodipicolinate. L-Aspartate 4-semialdehyde + Pyruvate <=> (2S,4S)-4-Hydroxy-2,3,4,5-tetrahydrodipicolinate + H2O (R10147, EC 4.3.3.7). Catalysed by 4-hydroxy-tetrahydrodipicolinate synthase: dapA_2 (Pla8534_38710).
- (2S,4S)-4-Hydroxy-2,3,4,5-tetrahydrodipicolinate => 2,3,4,5-Tetrahydrodipicolinate. 2,3,4,5-Tetrahydrodipicolinate + NAD+ + H2O <=> (2S,4S)-4-Hydroxy-2,3,4,5-tetrahydrodipicolinate + NADH + H+ (R04198, EC 1.17.1.8). Catalysed by 4-hydroxy-tetrahydrodipicolinate reductase: dapB (Pla8534_20450).
- (2S,4S)-4-Hydroxy-2,3,4,5-tetrahydrodipicolinate => 2,3,4,5-Tetrahydrodipicolinate. 2,3,4,5-Tetrahydrodipicolinate + NADP+ + H2O <=> (2S,4S)-4-Hydroxy-2,3,4,5-tetrahydrodipicolinate + NADPH + H+ (R04199, EC 1.17.1.8). Catalysed by 4-hydroxy-tetrahydrodipicolinate reductase: dapB.

Other genes on the map
- asd (Pla8534_58990): Aspartate-semialdehyde dehydrogenase [K00133; EC 1.2.1.11]

This pathway is Monobactam biosynthesis - Lignipirellula cremea.
KEGG pathway lcre00261
Class: Metabolism > Biosynthesis of other secondary metabolites
